Teichoic acid biosynthesis - Desulfarculus baarsii
KEGG pathway dbr00552
Organism: Desulfarculus baarsii (Prokaryotes > Bacteria > Thermodesulfobacteriota > Desulfarculus)
The steps and any description are KEGG's general ones. This genome's genes are matched to them by orthology.
Class: Metabolism > Glycan biosynthesis and metabolism

Reactions:
di-trans,poly-cis-Undecaprenyl diphosphate => di-trans,poly-cis-Undecaprenyl phosphate. di-trans,poly-cis-Undecaprenyl diphosphate + H2O <=> di-trans,poly-cis-Undecaprenyl phosphate + Orthophosphate (R05627, EC 3.6.1.27). Catalysed by undecaprenyl-diphosphatase: Deba_2699.
